Organism: Eptatretus burgeri. Proteins placed by automatic annotation (unreviewed entries).

Sub-pathway: L-arginine from L-ornithine and carbamoyl phosphate
Step 2 of 3: argininosuccinate synthase (EC 6.3.4.5). Genes: ENSEBUG00000004623.1 (A0A8C4NI69)
  L-citrulline + L-aspartate + ATP = 2-(N(omega)-L-arginino)succinate + AMP + diphosphate + H(+) [RHEA:10932]

Not placed at a step:
Other members. Genes: ENSEBUG00000000755.1 (A0A8C4N8W1)

Pathway: L-arginine biosynthesis (amino-acid biosynthesis) in Eptatretus burgeri.
